A KEGG organism pathway
Organism: Niallia circulans (Prokaryotes > Bacteria > Bacilli > Niallia)
Derived from the reference map by orthology, which does not show that the pathway is active here.

## Reactions
- L-Glutamate => L-Glutamyl 5-phosphate. ATP + L-Glutamate <=> ADP + L-Glutamyl 5-phosphate (R00239, EC 2.7.2.11). Catalysed by glutamate 5-kinase: C2I06_06815.
- L-Glutamyl 5-phosphate => L-Glutamate 5-semialdehyde. L-Glutamate 5-semialdehyde + Orthophosphate + NADP+ <=> L-Glutamyl 5-phosphate + NADPH + H+ (R03313, EC 1.2.1.41). Catalysed by glutamate-5-semialdehyde dehydrogenase: C2I06_06810.

Name of this pathway: Carbapenem biosynthesis - Niallia circulans
KEGG pathway bcir00332
Class: Metabolism > Biosynthesis of other secondary metabolites

Carbapenems are broad-spectrum beta-lactam antibiotics, which are often considered as the antibiotics of last resort. A naturally occurring carbapenem, thienamycin, was first discovered in Streptomyces cattleya. This diagram shows how a simple carbapenem, carbapenem-3-carboxylate, is synthesized from malonyl-CoA and pyrroline-5-carboxylate. For structurally complex carbapenems, such as thienamycin, olivanic acid, epi-thienamycin and carbapenems of the OA-6129 group, uncertainty remains about the mechanism and timing for the inversion of the C-5 carbapenam bridgehead, the desaturation of the C-2/C-3 bond and the attachment of the C-2 and C-6 side chains.
